Organism: Salarchaeum japonicum JCM 16327, genome GCF_020614395.1 (Euryarchaeota); 21 of 26 orthologous groups of one pathway present.

- AlaS, Alanyl-tRNA synthetase (COG0013; EC 6.1.1.7): LI334_RS00205 (WP_227261153.1, 924 aa)
- AsnS, Aspartyl/asparaginyl-tRNA synthetase (COG0017; EC 6.1.1.22): LI334_RS04170 (WP_227261917.1, 436 aa)
- ArgS, Arginyl-tRNA synthetase (COG0018; EC 6.1.1.19): LI334_RS01620 (WP_227261427.1, 583 aa)
- CysS, Cysteinyl-tRNA synthetase (COG0215; EC 6.1.1.16): LI334_RS06615 (WP_227259604.1, 491 aa)
- GatA, Asp-tRNAAsn/Glu-tRNAGln amidotransferase A subunit or related amidase (COG0154; EC 6.3.5.7): LI334_RS06815 (WP_227259643.1, 439 aa)
- GatB, Asp-tRNAAsn/Glu-tRNAGln amidotransferase B subunit (COG0064): LI334_RS10115 (WP_227260703.1, 492 aa)
- GatC, Asp-tRNAAsn/Glu-tRNAGln amidotransferase C subunit (COG0721): LI334_RS06810 (WP_227259642.1, 92 aa)
- GRS1, Glycyl-tRNA synthetase (COG0423; EC 6.1.1.14): LI334_RS00595 (WP_227261229.1, 574 aa)
- HisS, Histidyl-tRNA synthetase (COG0124; EC 6.1.1.21): LI334_RS02225 (WP_227261544.1, 431 aa)
- IleS, Isoleucyl-tRNA synthetase (COG0060; EC 6.1.1.5): LI334_RS01145 (WP_227261336.1, 1069 aa)
- LeuS, Leucyl-tRNA synthetase (COG0495; EC 6.1.1.4): LI334_RS12255 (WP_227261104.1, 876 aa)
- LysS, Lysyl-tRNA synthetase (class I) (COG1384; EC 6.1.1.6): LI334_RS02155 (WP_227261531.1, 544 aa)
- MetG, Methionyl-tRNA synthetase (COG0143; EC 6.1.1.10): LI334_RS10200 (WP_227260720.1, 679 aa)
- PheS, Phenylalanyl-tRNA synthetase alpha subunit (COG0016; EC 6.1.1.20): LI334_RS12185 (WP_227261090.1, 502 aa)
- PheT, Phenylalanyl-tRNA synthetase beta subunit (COG0072; EC 6.1.1.20): LI334_RS12180 (WP_227261089.1, 573 aa)
- ProS, Prolyl-tRNA synthetase (COG0442; EC 6.1.1.15): LI334_RS09465 (WP_227260466.1, 487 aa)
- SerS, Seryl-tRNA synthetase (COG0172; EC 6.1.1.11): LI334_RS01870 (WP_227261476.1, 457 aa)
- TrpS, Tryptophanyl-tRNA synthetase (COG0180; EC 6.1.1.2): LI334_RS12190 (WP_227261091.1, 517 aa), LI334_RS12275 (WP_227261107.1, 373 aa)
- TyrS, Tyrosyl-tRNA synthetase (COG0162; EC 6.1.1.1): LI334_RS12300 (WP_227261112.1, 326 aa)
- ThrS, Threonyl-tRNA synthetase (COG0441; EC 6.1.1.3): LI334_RS03435 (WP_227261777.1, 641 aa)
- ValS, Valyl-tRNA synthetase (COG0525; EC 6.1.1.9): LI334_RS11960 (WP_227261053.1, 877 aa)
Not found in this genome: AspS (COG0173), GlyS (COG0751), GlyQ (COG0752), LysU (COG1190), SepRS (COG2024)

Pathway or system: Aminoacyl-tRNA synthetases.
